Organism: Panthera leo. Proteins placed by automatic annotation (unreviewed entries).

Sub-pathway: phosphatidylethanolamine from CDP-diacylglycerol
Step 2 of 2: phosphatidylserine decarboxylase (EC 4.1.1.65). Genes: PISD (A0A8C8Y2T2)
  a 1,2-diacyl-sn-glycero-3-phospho-L-serine + H(+) = a 1,2-diacyl-sn-glycero-3-phosphoethanolamine + CO2 [RHEA:20828]

Sub-pathway: phosphatidylethanolamine from ethanolamine
Step 2 of 3: ethanolamine-phosphate cytidylyltransferase (EC 2.7.7.14). Genes: PCYT2 (A0A8C8XPQ3)
  phosphoethanolamine + CTP + H(+) = CDP-ethanolamine + diphosphate [RHEA:24592]

Not placed at a step:
Other members. Genes: PCYT2 (A0A8C8XMN2), PISD (A0A8C8Y5I3)

Pathway: phosphatidylethanolamine biosynthesis (phospholipid metabolism) in Panthera leo.
